Ribosome 50S subunit in Candidatus Izimaplasma bacterium HR1

Genome GCA_000755705.1 (Mycoplasmota); 33 of 33 orthologous groups present.

- RplA, Ribosomal protein L1 (COG0081): KQ51_00157 (AIO18060.1, 231 aa)
- RplB, Ribosomal protein L2 (COG0090): KQ51_00227 (AIO18130.1, 276 aa)
- RplC, Ribosomal protein L3 (COG0087): KQ51_00230 (AIO18133.1, 234 aa)
- RplD, Ribosomal protein L4 (COG0088): KQ51_00229 (AIO18132.1, 207 aa)
- RplE, Ribosomal protein L5 (COG0094): KQ51_00218 (AIO18121.1, 179 aa)
- RplF, Ribosomal protein L6P/L9E (COG0097): KQ51_00215 (AIO18118.1, 178 aa)
- RplI, Ribosomal protein L9 (COG0359): KQ51_00116 (AIO18020.1, 807 aa)
- RplJ, Ribosomal protein L10 (COG0244): KQ51_00156 (AIO18059.1, 171 aa)
- RplK, Ribosomal protein L11 (COG0080): KQ51_00158 (AIO18061.1, 141 aa)
- RplL, Ribosomal protein L7/L12 (COG0222): KQ51_00155 (AIO18058.1, 119 aa)
- RplM, Ribosomal protein L13 (COG0102): KQ51_00176 (AIO18079.1, 144 aa)
- RplN, Ribosomal protein L14 (COG0093): KQ51_00220 (AIO18123.1, 122 aa)
- RplO, Ribosomal protein L15 (COG0200): KQ51_00211 (AIO18114.1, 146 aa)
- RplP, Ribosomal protein L16/L10AE (COG0197): KQ51_00223 (AIO18126.1, 142 aa)
- RplQ, Ribosomal protein L17 (COG0203): KQ51_00202 (AIO18105.1, 120 aa)
- RplR, Ribosomal protein L18 (COG0256): KQ51_00214 (AIO18117.1, 118 aa)
- RplS, Ribosomal protein L19 (COG0335): KQ51_01779 (AIO19653.1, 115 aa)
- RplT, Ribosomal protein L20 (COG0292): KQ51_01422 (AIO19298.1, 198 aa)
- RplU, Ribosomal protein L21 (COG0261): KQ51_01316 (AIO19193.1, 102 aa)
- RplV, Ribosomal protein L22 (COG0091): KQ51_00225 (AIO18128.1, 111 aa)
- RplW, Ribosomal protein L23 (COG0089): KQ51_00228 (AIO18131.1, 94 aa)
- RplX, Ribosomal protein L24 (COG0198): KQ51_00219 (AIO18122.1, 109 aa)
- RplY, Ribosomal protein L25 (general stress protein Ctc) (COG1825): KQ51_00613 (AIO18493.1, 198 aa)
- RpmA, Ribosomal protein L27 (COG0211): KQ51_01315 (AIO19192.1, 94 aa)
- RpmB, Ribosomal protein L28 (COG0227): KQ51_01695 (AIO19569.1, 63 aa)
- RpmC, Ribosomal protein L29 (COG0255): KQ51_00222 (AIO18125.1, 62 aa)
- RpmD, Ribosomal protein L30/L7E (COG1841): KQ51_00212 (AIO18115.1, 59 aa)
- RpmE, Ribosomal protein L31 (COG0254): KQ51_00325 (AIO18213.1, 71 aa)
- RpmF, Ribosomal protein L32 (COG0333): KQ51_01682 (AIO19556.1, 65 aa)
- RpmG, Ribosomal protein L33 (COG0267): KQ51_00161 (AIO18064.1, 48 aa), KQ51_01113 (AIO18990.1, 49 aa)
- RpmH, Ribosomal protein L34 (COG0230): KQ51_00391 (AIO18279.1, 47 aa)
- RpmI, Ribosomal protein L35 (COG0291): KQ51_01423 (AIO19299.1, 66 aa)
- RpmJ, Ribosomal protein L36 (COG0257): KQ51_00206 (AIO18109.1, 37 aa)
